Hepatitis B - Hylobates moloch (silvery gibbon)
KEGG pathway hmh05161
Organism: Hylobates moloch (silvery gibbon) (Eukaryotes > Animals > Mammals > Primates)
The steps and any description are KEGG's general ones. This genome's genes are matched to them by orthology.
Class: Human Diseases > Infectious disease: viral

## Interactions and regulation (reference wiring, genes placed by orthology)
TGFB1/TGFB2/TGFB3 activates the complex of TGFBR1 + TGFBR2.
TGFBR1 activates SMAD3 by phosphorylation.
SMAD3 changes state to SMAD3.
SMAD3 induces expression of CDKN1A.
MAPK8/MAPK10/MAPK9 activates SMAD3 by phosphorylation.
SMAD3 induces expression of MYC.
EGR2/EGR3 induces expression of FASLG.
EGR2/EGR3 binds EP300/CREBBP.
NFKB1 inhibits NFKB1/RELA.
NFKB1/RELA induces expression of MMP9 and BCL2.
NFKB1/RELA dissociates from NFKBIA.
FASLG activates FAS.
FAS activates FADD.
FADD activates the complex of CASP8 + CASP10.
The complex of CASP8 + CASP10 activates BID and CASP3.
PIK3CB group (PIK3CB, PIK3CA, PIK3CD, PIK3R1, PIK3R3, PIK3R2) indirectly activates AKT3/AKT2/AKT1 by phosphorylation.
AKT3/AKT2/AKT1 activates CHUK/IKBKB/IKBKG by phosphorylation.
AKT3/AKT2/AKT1 inhibits BAD by phosphorylation.
CHUK/IKBKB/IKBKG activates NFKBIA.
116476195 [CASP12] activates CASP3.
TP53 induces expression of BAX, FAS and CDKN1A.
CDKN1A inhibits the complex of CCNE1/CCNE2 + CDK2 and the complex of CDK2 + CCNA2/CCNA1.
The complex of CCNE1/CCNE2 + CDK2 activates RB1.
RB1 dissociates from E2F1/E2F2/E2F3.
BCL2 inhibits BAX.
APAF1 activates CASP9.
APAF1 binds 116471160 [CYC] group (116471160 [CYC], 116476907 [CYC], 116809676 [CYC], 116811446 [CYC], 116812987 [CYC]).
CASP9 activates CASP3.
BIRC5 inhibits CASP9 and CASP3.
ATP6AP1 binds PRKCA/PRKCB/PRKCG.
CCNE1/CCNE2 dissociates from RB1.
JAK1 group (JAK1, JAK2, JAK3, TYK2) activates STAT1 group (STAT1, STAT2, STAT4, STAT5B, STAT6, 116474862 [STAT5A]) and STAT3 by phosphorylation.
MAPK8/MAPK10/MAPK9 activates JUN and SMAD4.
NFATC1 group (NFATC1, NFATC2, NFATC3, NFATC4) induces expression of TNF.
Calcium cation activates PTK2B.
PTK2B activates SRC.
SRC activates GRB2.
GRB2 activates SOS1/SOS2.
SOS1/SOS2 activates HRAS/KRAS/NRAS.
HRAS/KRAS/NRAS activates ARAF/BRAF/RAF1 and MAP3K1.
ARAF/BRAF/RAF1 activates MAP2K1/MAP2K2/116814342 [MAP2K2] by phosphorylation.
MAP2K1/MAP2K2/116814342 [MAP2K2] activates MAPK1/MAPK3 by phosphorylation.
MAPK1/MAPK3 indirectly activates CREB1 group (CREB1, CREB3L4, CREB3, CREB3L1, CREB3L3, CREB3L2, ATF2, ATF4, CREB5, 116810327 [ATF4], 116460313 [ATF6B]) by phosphorylation.
PRKCA/PRKCB/PRKCG activates ARAF/BRAF/RAF1.
NFKBIA dissociates from NFKB1/RELA.
The complex of CREB1 group + ATF2 induces expression of CXCL8 and PCNA/116811050 [PCNA].
JUN/FOS induces expression of MMP9.
TLR2 activates the complex of MYD88 + TIRAP.
The complex of MYD88 + TIRAP activates the complex of IRAK1 + IRAK4.
The complex of IRAK1 + IRAK4 activates TIRAP.
NFKB1/RELA induces expression of TNF and IL6.
IRAK4 activates TLR4 and TRAF6.
TLR4 activates TICAM2.
TICAM2 activates TICAM1/116457855 [TRIF].
TICAM1/116457855 [TRIF] activates TRAF3.
TRAF3 activates TBK1.
TRAF6 activates TAB1.
TLR3 activates TICAM1/116457855 [TRIF].
MAP3K7 activates CHUK/IKBKB/IKBKG, MAP2K1/MAP2K2/116814342 [MAP2K2], MAP2K3/MAP2K6 and MAP2K4/MAP2K7 by phosphorylation.
CHUK/IKBKB/IKBKG phosphorylates NFKBIA.
MAP2K3/MAP2K6 activates MAPK12 group (MAPK12, MAPK11, MAPK14, MAPK13) by phosphorylation.
MAPK12 group activates MAPK8 group (MAPK8, MAPK10, MAPK9, JUN).
MAP2K1/MAP2K2/116814342 [MAP2K2] activates MAPK12 group and MAPK8/MAPK10/MAPK9 by phosphorylation.
MAPK8/MAPK10/MAPK9 activates SRC.
MAPK8/MAPK10/MAPK9 activates MAPK8 group by phosphorylation.
116458330 [IFNA] group (116458330 [IFNA], 116458331 [IFNA], 116458332 [IFNA], 116458527 [IFNA], 116458611 [IFNA], 116458660 [IFNA]) activates IFNAR1.
IFNAR1 indirectly activates the complex of STAT1 + STAT2 by phosphorylation.
The complex of STAT1 + STAT2 induces expression of MYD88.
RIGI activates MAVS.
MAVS activates TRAF3.
IFIH1 activates MAVS.
The complex of TBK1 + IKBKE activates IRF3/IRF7 by phosphorylation.
IRF3/IRF7 induces expression of 116458330 [IFNA] group and IFNB1.

## Genes
PIK3CB (116462105): phosphatidylinositol 4,5-bisphosphate 3-kinase catalytic subunit beta isoform isoform X1 [K00922; EC 2.7.1.153]
PIK3CA (116481263): phosphatidylinositol 4,5-bisphosphate 3-kinase catalytic subunit alpha isoform isoform X1 [K00922; EC 2.7.1.153]
PIK3CD (116812889): phosphatidylinositol 4,5-bisphosphate 3-kinase catalytic subunit delta isoform isoform X1 [K00922; EC 2.7.1.153]
MMP9 (116461334): matrix metalloproteinase-9 isoform X2 [K01403; EC 3.4.24.35]
APAF1 (116479141): apoptotic protease-activating factor 1 isoform X1 [K02084]
BAD (116468949): bcl2-associated agonist of cell death [K02158]
BAX (116478225): apoptosis regulator BAX isoform X3 [K02159]
BCL2 (116468493): apoptosis regulator Bcl-2 [K02161]
CASP3 (116466067): caspase-3 isoform X1 [K02187; EC 3.4.22.56]
CDK2 (116480938): cyclin-dependent kinase 2 isoform X1 [K02206; EC 2.7.11.22]
FADD (116469121): FAS-associated death domain protein [K02373]
NFKB1 (116483343): nuclear factor NF-kappa-B p105 subunit isoform X1 [K02580]
PIK3R1 (116462749): phosphatidylinositol 3-kinase regulatory subunit alpha isoform X1 [K02649]
PIK3R3 (116473104): phosphatidylinositol 3-kinase regulatory subunit gamma isoform X2 [K02649]
PIK3R2 (116478691): phosphatidylinositol 3-kinase regulatory subunit beta [K02649]
PRKCA (116483969): protein kinase C alpha type [K02677; EC 2.7.11.13]
HRAS (116466571): GTPase HRas isoform X3 [K02833]
SOS1 (116484062): son of sevenless homolog 1 isoform X1 [K03099]
SOS2 (116484470): son of sevenless homolog 2 isoform X1 [K03099]
TNF (116460115): tumor necrosis factor isoform X2 [K03156]
TRAF3 (116485188): TNF receptor-associated factor 3 isoform X1 [K03174]
TRAF6 (116476347): TNF receptor-associated factor 6 [K03175; EC 2.3.2.27]
ATP6AP1 (116464797): V-type H+-transporting ATPase S1 subunit [K03662]
GRB2 (116484153): growth factor receptor-bound protein 2 [K04364]
BRAF (116814428): serine/threonine-protein kinase B-raf isoform X1 [K04365; EC 2.7.11.1]
RAF1 (116466754): RAF proto-oncogene serine/threonine-protein kinase isoform X1 [K04366; EC 2.7.11.1]
MAP2K1 (116482295): dual specificity mitogen-activated protein kinase kinase 1 [K04368; EC 2.7.12.2]
MAP2K2 (116483548): dual specificity mitogen-activated protein kinase kinase 2 [K04369; EC 2.7.12.2]
116814342: dual specificity mitogen-activated protein kinase kinase 2-like [K04369; EC 2.7.12.2]
MAPK1 (116459126): mitogen-activated protein kinase 1 [K04371; EC 2.7.11.24]
MAPK3 (116470222): mitogen-activated protein kinase 3 [K04371; EC 2.7.11.24]
ATF4 (116458613): cyclic AMP-dependent transcription factor ATF-4 [K04374]
116810327: cyclic AMP-dependent transcription factor ATF-4 [K04374]
ELK1 (116465188): ETS domain-containing protein Elk-1 [K04375]
MYC (116813588): myc proto-oncogene protein [K04377]
FOS (116456218): protein c-Fos [K04379]
TGFBR2 (116473711): TGF-beta receptor type-2 isoform X1 [K04388; EC 2.7.11.30]
FASLG (116472296): tumor necrosis factor ligand superfamily member 6 isoform X1 [K04389]
FAS (116457822): tumor necrosis factor receptor superfamily member 6 isoform X2 [K04390]
CASP8 (116810454): caspase-8 isoform X1 [K04398; EC 3.4.22.61]
CASP9 (116812958): caspase-9 isoform X1 [K04399; EC 3.4.22.62]
CASP10 (116810460): caspase-10 isoform X1 [K04400; EC 3.4.22.63]
TAB1 (116458812): TGF-beta-activated kinase 1 and MAP3K7-binding protein 1 isoform X2 [K04403]
116463159: TAK1-binding protein 2 [K04404]
116463202: TAK1-binding protein 2 [K04404]
MAP3K1 (116462248): mitogen-activated protein kinase kinase kinase 1 isoform X1 [K04416; EC 2.7.11.25]
MAP3K7 (116469793): mitogen-activated protein kinase kinase kinase 7 isoform X1 [K04427; EC 2.7.11.25]
MAP2K4 (116459332): dual specificity mitogen-activated protein kinase kinase 4 isoform X2 [K04430; EC 2.7.12.2]
MAP2K7 (116478375): dual specificity mitogen-activated protein kinase kinase 7 isoform X1 [K04431; EC 2.7.12.2]
MAP2K3 (116483006): dual specificity mitogen-activated protein kinase kinase 3 isoform X1 [K04432; EC 2.7.12.2]
MAP2K6 (116483711): dual specificity mitogen-activated protein kinase kinase 6 isoform X1 [K04433; EC 2.7.12.2]
MAPK8 (116460769): mitogen-activated protein kinase 8 isoform X1 [K04440; EC 2.7.11.24]
MAPK10 (116463128): mitogen-activated protein kinase 10 isoform X1 [K04440; EC 2.7.11.24]
MAPK9 (116471970): mitogen-activated protein kinase 9 isoform X1 [K04440; EC 2.7.11.24]
MAPK12 (116458518): mitogen-activated protein kinase 12 isoform X2 [K04441; EC 2.7.11.24]
MAPK11 (116458519): mitogen-activated protein kinase 11 isoform X1 [K04441; EC 2.7.11.24]
MAPK14 (116459642): mitogen-activated protein kinase 14 isoform X1 [K04441; EC 2.7.11.24]
MAPK13 (116459649): mitogen-activated protein kinase 13 [K04441; EC 2.7.11.24]
NFATC1 (116468452): nuclear factor of activated T-cells, cytoplasmic 1 isoform X1 [K04446]
JAK2 (116458453): tyrosine-protein kinase JAK2 [K04447; EC 2.7.10.2]
JUN (116457363): transcription factor Jun [K04448]
ATF2 (116810639): cyclic AMP-dependent transcription factor ATF-2 [K04450]
TP53 (116459052): cellular tumor antigen p53 [K04451]
AKT3 (116457903): RAC-gamma serine/threonine-protein kinase isoform X1 [K04456; EC 2.7.11.1]
AKT2 (116480683): RAC-beta serine/threonine-protein kinase [K04456; EC 2.7.11.1]
AKT1 (116485139): RAC-alpha serine/threonine-protein kinase isoform X1 [K04456; EC 2.7.11.1]
CHUK (116485121): inhibitor of nuclear factor kappa-B kinase subunit alpha isoform X1 [K04467; EC 2.7.11.10]
EP300 (116458301): histone acetyltransferase p300 [K04498; EC 2.3.1.48]
CREBBP (116462715): CREB-binding protein isoform X1 [K04498; EC 2.3.1.48]
SMAD4 (116468535): mothers against decapentaplegic homolog 4 [K04501]
TGFBR1 (116475322): TGF-beta receptor type-1 isoform X1 [K04674; EC 2.7.11.30]
STAT3 (116474863): signal transducer and activator of transcription 3 isoform X1 [K04692]
BID (116459453): BH3-interacting domain death agonist [K04726]
MYD88 (116473667): myeloid differentiation primary response protein MyD88 isoform X1 [K04729]
IRAK1 (116812171): interleukin-1 receptor-associated kinase 1 isoform X1 [K04730; EC 2.7.11.1]
IRAK4 (116481090): interleukin-1 receptor-associated kinase 4 isoform X1 [K04733; EC 2.7.11.1]
NFKBIA (116484638): NF-kappa-B inhibitor alpha [K04734]
RELA (116469011): transcription factor p65 isoform X1 [K04735]
116476195: caspase 12 [K04741; EC 3.4.22.-]
PCNA (116461198): proliferating cell nuclear antigen [K04802]
116811050: proliferating cell nuclear antigen-like [K04802]
IFNAR1 (116481707): interferon alpha/beta receptor 1 [K05130]
TLR3 (116466084): toll-like receptor 3 isoform X1 [K05401]
TIRAP (116477149): toll/interleukin-1 receptor domain-containing adapter protein isoform X1 [K05403]
IL6 (116813186): interleukin-6 isoform X1 [K05405]
TICAM2 (116470920): TIR domain-containing adapter molecule 2 [K05409]
TBK1 (116480802): serine/threonine-protein kinase TBK1 isoform X2 [K05410; EC 2.7.11.10]
IRF3 (116478197): interferon regulatory factor 3 isoform X1 [K05411]
116458330: interferon alpha [K05414]
116458331: interferon alpha [K05414]
116458332: interferon alpha [K05414]
116458527: interferon alpha [K05414]
116458611: interferon alpha [K05414]
116458660: interferon alpha [K05414]
IFNB1 (116458843): interferon beta [K05415]
SRC (116461023): proto-oncogene tyrosine-protein kinase Src isoform X1 [K05704; EC 2.7.10.2]
116457855: toll-like receptor adapter molecule 1 [K05842]
TICAM1 (116483533): TIR domain-containing adapter molecule 1 [K05842]
CREB1 (116810385): cyclic AMP-responsive element-binding protein 1 isoform X3 [K05870]
PTK2B (116461989): protein-tyrosine kinase 2-beta isoform X1 [K05871; EC 2.7.10.2]
HSPG2 (116813041): basement membrane-specific heparan sulfate proteoglycan core protein [K06255]
RB1 (116467261): retinoblastoma-associated protein isoform X1 [K06618]
E2F3 (116459750): transcription factor E2F3 isoform X2 [K06620]
CDKN1A (116460475): cyclin-dependent kinase inhibitor 1 isoform X1 [K06625]
CCNE1 (116478827): G1/S-specific cyclin-E1 isoform X1 [K06626]
CCNE2 (116813431): G1/S-specific cyclin-E2 isoform X1 [K06626]
CCNA2 (116463537): cyclin-A2 [K06627]
CCNA1 (116467081): cyclin-A1 isoform X1 [K06627]
IKBKB (116461632): inhibitor of nuclear factor kappa-B kinase subunit beta isoform X1 [K07209; EC 2.7.11.10]
IKBKG (116464818): NF-kappa-B essential modulator isoform X2 [K07210]
IKBKE (116457541): inhibitor of nuclear factor kappa-B kinase subunit epsilon [K07211; EC 2.7.11.10]
KRAS (116472788): GTPase KRas isoform X1 [K07827]
NRAS (116469568): GTPase NRas [K07828]
BIRC5 (116483979): baculoviral IAP repeat-containing protein 5 isoform X1 [K08731]
116471160: cytochrome c [K08738]
116476907: cytochrome c [K08738]
116809676: cytochrome c [K08738]
116811446: cytochrome c [K08738]
116812987: cytochrome c [K08738]
ARAF (116811640): serine/threonine-protein kinase A-Raf [K08845; EC 2.7.11.1]
CREB5 (116812715): cyclic AMP-responsive element-binding protein 5 isoform X5 [K09047]
CREB3L4 (116469376): cyclic AMP-responsive element-binding protein 3-like protein 4 isoform X1 [K09048]
CREB3 (116475074): cyclic AMP-responsive element-binding protein 3 [K09048]
CREB3L1 (116476303): cyclic AMP-responsive element-binding protein 3-like protein 1 [K09048]
CREB3L3 (116483538): cyclic AMP-responsive element-binding protein 3-like protein 3 isoform X1 [K09048]
CREB3L2 (116814406): cyclic AMP-responsive element-binding protein 3-like protein 2 [K09048]
116460313: cyclic AMP-dependent transcription factor ATF-6 beta [K09049]
E2F2 (116813063): transcription factor E2F2 isoform X1 [K09389]
IRF7 (116466580): interferon regulatory factor 7 isoform X1 [K09447]
CXCL8 (116467002): interleukin-8 [K10030]
DDB2 (116476282): DNA damage-binding protein 2 isoform X1 [K10140]
TLR2 (116465400): toll-like receptor 2 [K10159]
TLR4 (116475593): toll-like receptor 4 isoform X1 [K10160]
DDB1 (116468851): DNA damage-binding protein 1 [K10610]
JAK1 (116457829): tyrosine-protein kinase JAK1 isoform X1 [K11217; EC 2.7.10.2]
JAK3 (116478681): tyrosine-protein kinase JAK3 isoform X1 [K11218; EC 2.7.10.2]
TYK2 (116478444): non-receptor tyrosine-protein kinase TYK2 isoform X1 [K11219; EC 2.7.10.2]
STAT1 (116810529): signal transducer and activator of transcription 1-alpha/beta [K11220]
STAT2 (116480910): signal transducer and activator of transcription 2 isoform X1 [K11221]
STAT4 (116810527): signal transducer and activator of transcription 4 isoform X1 [K11222]
116474862: signal transducer and activator of transcription 5A [K11223]
STAT5B (116474861): signal transducer and activator of transcription 5B isoform X1 [K11224]
STAT6 (116480880): signal transducer and activator of transcription 6 [K11225]
DDX3X (116811615): ATP-dependent RNA helicase DDX3X isoform X1 [K11594; EC 5.6.2.7]
EGR2 (116458500): early growth response protein 2 [K12496]
EGR3 (116461995): early growth response protein 3 [K12497]
RIGI (116475391): LOW QUALITY PROTEIN: antiviral innate immune response receptor RIG-I [K12646; EC 5.6.2.6]
IFIH1 (116810736): interferon-induced helicase C domain-containing protein 1 [K12647; EC 5.6.2.6]
MAVS (116461432): mitochondrial antiviral-signaling protein [K12648]
TGFB1 (116480647): transforming growth factor beta-1 proprotein [K13375]
TGFB2 (116457529): transforming growth factor beta-2 proprotein isoform X1 [K13376]
TGFB3 (116456166): transforming growth factor beta-3 proprotein [K13377]
SLC10A1 (116456243): LOW QUALITY PROTEIN: hepatic sodium/bile acid cotransporter [K14341]
VDAC3 (116461833): voltage-dependent anion-selective channel protein 3 isoform X1 [K15041]
YWHAB (116461242): 14-3-3 protein beta/alpha isoform X1 [K16197]
116468774: 14-3-3 protein theta-like [K16197]
116475043: LOW QUALITY PROTEIN: 14-3-3 protein zeta/delta-like [K16197]
YWHAZ (116478498): 14-3-3 protein zeta/delta [K16197]
YWHAQ (116480214): 14-3-3 protein theta [K16197]
116810056: 14-3-3 protein zeta/delta-like [K16197]
NFATC2 (116461045): nuclear factor of activated T-cells, cytoplasmic 2 isoform X1 [K17332]
NFATC3 (116471414): nuclear factor of activated T-cells, cytoplasmic 3 isoform X2 [K17333]
NFATC4 (116484619): nuclear factor of activated T-cells, cytoplasmic 4 isoform X2 [K17334]
E2F1 (116461337): transcription factor E2F1 [K17454]
PRKCB (116471147): protein kinase C beta type isoform X1 [K19662; EC 2.7.11.13]
PRKCG (116479165): protein kinase C gamma type [K19663; EC 2.7.11.13]
SMAD3 (116482351): mothers against decapentaplegic homolog 3 isoform X2 [K23605]
